Activation of pre-replication complex

Organism: Nicotiana attenuata
Source: Plant Reactome R-NAT-9645850

Inferred computationally, by protein orthology, from the curated rice pathway; names of forms and residue numbers follow that pathway's proteins.

Part of: G1/S transition

Steps in order:

Step 1. Association of TOPBP1 with CDC45
Inputs: LOC109228486 + LOC109215396
Outputs: TOPBP1:CDC45
Location: nucleoplasm
Where:
  TOPBP1:CDC45 = complex of LOC109228486, LOC109215396
Leads to: step 2

Step 2. Recruitment of CDC45
Inputs: MCM10:active pre-RC + TOPBP1:CDC45 [nucleoplasm]
Outputs: MCM10:active pre-RC:CDC45:TOPBP1 [nucleoplasm]
Where:
  MCM10:active pre-RC = complex of MCM2-7, origin of replication, LOC109205715, ORC1-6
  MCM2-7 = complex of OSI_1, A4A49_00696, MCM4, MCM5, MCM6, MCM7
  ORC1-6 = complex of LOC109221088, Homologues of ORC2, Ghost homologue of ORC3, Homologues of ORC4, ORC5, OSI_0
  Homologues of ORC2 = any of ORC2_1, LOC109212601
  Homologues of ORC4 = any of A4A49_62932, ORC4_0
  MCM10:active pre-RC:CDC45:TOPBP1 = complex of TOPBP1:CDC45, MCM10:active pre-RC
Leads to: step 3

Step 3. Association of RPA proteins with Pre-RC at origin
Inputs: MCM10:active pre-RC:CDC45:TOPBP1 + RPA-B + RPA-C
Outputs: MCM10:active pre-RC:CDC45:TOPBP1:RPA-BC
Location: nucleoplasm
Where:
  RPA-B = complex of RPA1D, Homologues of RPA2A, Homologues of RPA3
  Homologues of RPA2A = any of RPA2B, RPA2A
  Homologues of RPA3 = any of RPA3B_1, RPA3B_0
  RPA-C = complex of Homologues of RPA3, Ghost homologue of RPA1C, Ghost homologue of RPA2C
  MCM10:active pre-RC:CDC45:TOPBP1:RPA-BC = complex of MCM10:active pre-RC:CDC45:TOPBP1, RPA-B, RPA-C
Leads to: step 5, step 4

Step 4. Binding of DNA polymerase epsilon at origin
Inputs: origin of replication + POLE
Outputs: POLE:origin complex
Location: nucleoplasm
Positive regulators: MCM10:active pre-RC:CDC45:TOPBP1:RPA-BC
Where:
  POLE = complex of Ghost homologue of POLE1, LOC109208699
  POLE:origin complex = complex of POLE, origin of replication
Leads to: step 5

Step 5. Binding of DNA polymerase alpha:primase at origin
Inputs: DNA polymerase alpha:primase + POLE:origin complex
Outputs: DNA polymerase alpha:primase:POLE:origin complex
Location: nucleoplasm
Where:
  DNA polymerase alpha:primase = complex of LOC109244376, LOC109218900, LOC109212050, Ghost homologue of POLA4
  DNA polymerase alpha:primase:POLE:origin complex = complex of LOC109244376, LOC109218900, LOC109212050, Ghost homologue of POLA4, 2 Ghost homologue of POLE1, Ghost homologue of POLE2, LOC109208699, origin of replication
Leads on, in another pathway, to: Synthesis of 6-10 nucelotide RNA primer at origin (in DNA replication Initiation)

Step 6. Displacement of CDC6 from pre-replication complex
Inputs: Pre-RC
Outputs: Origin:ORC:MCM2-7 + Homologues of CDC6
Location: nucleoplasm
Where:
  Pre-RC = complex of 2 MCM2-7, ORC1-6, Homologues of CDC6
  Homologues of CDC6 = any of LOC109236640, CDC6B_0
  Origin:ORC:MCM2-7 = complex of 2 MCM2-7, Origin of replication:ORC1-6
  Origin of replication:ORC1-6 = complex of ORC1-6, origin of replication
Leads to: step 7

Step 7. Association of MCM10 with pre-replication complex
Inputs: Origin:ORC:MCM2-7 [nucleoplasm] + LOC109205715 [nucleoplasm]
Outputs: MCM10:active pre-RC

Genes (27): A4A49_00696, A4A49_62932, CDC6B_0, LOC109205715, LOC109208699, LOC109212050, LOC109212601, LOC109215396, LOC109218900, LOC109221088, LOC109228486, LOC109236640, LOC109244376, MCM4, MCM5, MCM6, MCM7, ORC2_1, ORC4_0, ORC5, OSI_0, OSI_1, RPA1D, RPA2A, RPA2B, RPA3B_0, RPA3B_1